A KEGG organism pathway
Organism: Novilysobacter luteus (Prokaryotes > Bacteria > other Gammaproteobacteria > Novilysobacter)
Derived from the reference map by orthology, which does not show that the pathway is active here.

Genes
  ddlB (LYB30171_02231): D-alanine--D-alanine ligase [K01921; EC 6.3.2.4]
  alr1 (LYB30171_01446): Alanine racemase [K01775; EC 5.1.1.1]
  murF (LYB30171_02236): UDP-N-acetylmuramoyl-tripeptide--D-alanyl-D-alanine ligase [K01929; EC 6.3.2.10]
  mraY (LYB30171_02235): Phospho-N-acetylmuramoyl-pentapeptide-transferase [K01000; EC 2.7.8.13]
  murG (LYB30171_02233): UDP-N-acetylglucosamine--N-acetylmuramyl-(pentapeptide) pyrophosphoryl-undecaprenol N-acetylglucosamine transferase [K02563; EC 2.4.1.227]
  LYB30171_01868: hypothetical protein [K07260; EC 3.4.17.14]

Name of this pathway: Vancomycin resistance - Novilysobacter luteus
KEGG pathway llz01502
Class: Human Diseases > Drug resistance: antimicrobial
